Nitrogen metabolism in Sulfuritalea hydrogenivorans sk43H DSM 22779
Subsystem of EMBL GEMs Sulfuritalea hydrogenivorans sk43H DSM 22779, a genome-scale metabolic model of Sulfuritalea hydrogenivorans sk43H DSM 22779. It holds 5 reactions and 5 genes.
The model file names no subsystems; reactions are grouped by the subsystem or pathway that their identifiers have in BiGG, VMH, KEGG or MetaCyc, so a group may be only a fragment of its pathway.

reaction | equation | compartment | EC | gene rule | PMID
ALLTN: Allantoinase | Allantoin + H2O -> Allantoate + H+ | cytosol | 3.5.2.5 | - | -
GLYCL_2: GLYCL 2 | CO2 + 5,10-Methylenetetrahydrofolate + NADH + Ammonium -> Glycine + NAD+ + 5,6,7,8-Tetrahydrofolate | cytosol | 2.1.2.10 | WP_041097872.1 | -
NO3R1bpp: Nitrate reductase (Ubiquinol-8) | Ubiquinol-8 [cytosol] + Nitrate [periplasm] -> Ubiquinone-8 [cytosol] + H2O [periplasm] + Nitrite [periplasm] | several | - | WP_041096647.1 and WP_041096651.1 and WP_041102321.1 | -
NO3R2bpp: Nitrate reductase (Menaquinol-8) (periplasm) | Menaquinol 8 [cytosol] + Nitrate [periplasm] -> Menaquinone 8 [cytosol] + H2O [periplasm] + Nitrite [periplasm] | several | 1.7.99.4 | WP_041096647.1 and WP_041096651.1 and WP_041102321.1 | -
UGLYCH: Ureidoglycolate hydrolase | 2 H+ + H2O + (-)-Ureidoglycolate -> CO2 + Glyoxylate + 2 Ammonium | cytosol | 3.5.3.19 | WP_041101095.1 | -

Genes: WP_041097872.1, WP_041096647.1, WP_041096651.1, WP_041102321.1, WP_041101095.1